EMBL GEMs Siansivirga zeaxanthinifaciens CC SAMT 1: Alternate Carbon Metabolism
Organism: Siansivirga zeaxanthinifaciens CC SAMT 1
73 reactions and 50 genes.
The model file names no subsystems; reactions are grouped by the subsystem or pathway that their identifiers have in BiGG, VMH, KEGG or MetaCyc, so a group may be only a fragment of its pathway.

reaction | equation | compartment | EC | gene rule | PMID
S-Propane-1,2-diol facilitated transport | (S)-Propane-1,2-diol [extracellular space] <=> (S)-Propane-1,2-diol [cytosol] | several | - | - | -
Lacaldehyde reductase (S-propane-1,2-diol forming) | H+ + L-Lactaldehyde + Nicotinamide adenine dinucleotide - reduced <=> (S)-Propane-1,2-diol + Nicotinamide adenine dinucleotide | cytosol | 1.1.1.77 | WP_044638846.1 | -
2hh24dd hydratase | H2O + 2-Hydroxyhepta-2-4-dienedioate => 2,4-Dihydroxyhept-2-enedioate | cytosol | - | - | -
2,4-dihydroxyhept-2-ene-1,7-dioic acid aldolase | 2,4-Dihydroxyhept-2-enedioate => Pyruvate + Succinic semialdehyde | cytosol | 4.1.2.52 | - | -
5-dehydro-D-gluconate reductase | 5-Dehydro-D-gluconate + H+ + Nicotinamide adenine dinucleotide phosphate - reduced <=> D-Gluconate + Nicotinamide adenine dinucleotide phosphate | cytosol | 1.1.1.69 | WP_044637263.1 | -
Arabinose-5-phosphate isomerase | D-Ribulose 5-phosphate <=> D-Arabinose 5-phosphate | cytosol | 5.3.1.13 | WP_044638535.1 | -
N-acetylmuramate 6-phosphate hydrolase | N-acetylmuramate 6-phosphate + H2O => N-Acetyl-D-glucosamine 6-phosphate + D-Lactate | cytosol | 4.2.1.126 | WP_044639307.1 | -
Alcohol dehydrogenase (methanol) | Methanol + Nicotinamide adenine dinucleotide <=> Formaldehyde + H+ + Nicotinamide adenine dinucleotide - reduced | cytosol | 1.1.1.244 | WP_044638846.1 | -
Alcohol dehydrogenase (butanol) | Nicotinamide adenine dinucleotide + Butanol <=> Butanal + H+ + Nicotinamide adenine dinucleotide - reduced | cytosol | 1.1.1, 1.1.1.- | WP_044638846.1 | -
Allantoate amidohydrolase | Allantoate + 2 H+ + 2 H2O => CO2 + 2 Ammonium + (-)-Ureidoglycolate | cytosol | 3.5.3.9 | - | -
L-fucose isomerase | D Arabinose <=> D-Ribulose | cytosol | 5.3.1.3 | WP_044637914.1 | -
3,5-cyclic-nucleotide phosphodiesterase | H2O + Cyclic diguanosine monophosphate => H+ + 5-Phosphoguanylyl(3->5)guanosine | cytosol | - | WP_044637305.1 or WP_044638696.1 or WP_044639360.1 | -
Beta-fructofuranosidase | H2O + Sucrose 6-phosphate => D-Fructose + D-Glucose 6-phosphate | cytosol | 3.2.1.26 | - | -
Hexokinase (D-fructose:ATP) | ATP + D-Fructose => ADP + D-Fructose 6-phosphate + H+ | cytosol | 2.7.1.4 | WP_044637869.1 | -
D-fructose 6-phosphate phosphatase | D-Fructose 6-phosphate + H2O => D-Fructose + Phosphate | cytosol | - | WP_044637283.1 | -
Xylose isomerase | D-Glucose <=> D-Fructose | cytosol | 5.3.1.5 | WP_044637928.1 | -
Mannose-6-phosphate isomerase | D-Mannose 6-phosphate <=> D-Fructose 6-phosphate | cytosol | 5.3.1.8 | WP_044637182.1 or WP_044638117.1 | -
Phosphoglucomutase | D-Glucose 1-phosphate <=> D-Glucose 6-phosphate | cytosol | 5.4.2.5 | WP_044637184.1 or WP_044638354.1 or WP_044638639.1 | -
Glycerol-3-phosphate dehydrogenase (NADP) | Glycerol 3-phosphate + Nicotinamide adenine dinucleotide phosphate <=> Dihydroxyacetone phosphate + H+ + Nicotinamide adenine dinucleotide phosphate - reduced | cytosol | 1.1.1.94 | WP_044637722.1 | -
Rhamnulose-1-phosphate aldolase | L-Rhamnulose 1-phosphate <=> Dihydroxyacetone phosphate + L-Lactaldehyde | cytosol | 4.1.2.19 | - | -
Tagatose-bisphosphate aldolase | D-Tagatose 1,6-biphosphate <=> Dihydroxyacetone phosphate + Glyceraldehyde 3-phosphate | cytosol | 4.1.2.40 | - | -
Lactaldehyde dehydrogenase | H2O + L-Lactaldehyde + Nicotinamide adenine dinucleotide => 2 H+ + L-Lactate + Nicotinamide adenine dinucleotide - reduced | cytosol | 1.2.1.22 | - | -
Glycerol-3-phosphatase | Glycerol 3-phosphate + H2O => Glycerol + Phosphate | cytosol | 3.1.3.21 | WP_044637283.1 | -
D-galactose 1-phosphatase | Alpha-D-Galactose 1-phosphate + H2O => D-Galactose + Phosphate | periplasm | 3.1.3.94 | WP_044637791.1 | -
A-galactosidase (melibiose) | H2O + Melibiose => D-Galactose + D-Glucose | cytosol | 3.2.1.22 | WP_044637793.1 | -
Galactokinase | ATP + D-Galactose <=> ADP + Alpha-D-Galactose 1-phosphate + H+ | cytosol | 2.7.1.6 | WP_044638701.1 | -
UDPglucose--hexose-1-phosphate uridylyltransferase | Alpha-D-Galactose 1-phosphate + UDPglucose <=> D-Glucose 1-phosphate + UDPgalactose | cytosol | 2.7.7.12 | WP_044638700.1 | -
UDPglucose 4-epimerase | UDPglucose <=> UDPgalactose | cytosol | 5.1.3.2 | WP_044637308.1 or WP_044637932.1 or WP_052647494.1 | -
Galactitol-1-phosphate dehydrogenase | Galactitol 1-phosphate + Nicotinamide adenine dinucleotide <=> H+ + Nicotinamide adenine dinucleotide - reduced + D-Tagatose 6-phosphate | cytosol | 1.1.1.251, 1.1.1. | - | -
Phosphofructokinase | ATP + D-Tagatose 6-phosphate => ADP + H+ + D-Tagatose 1,6-biphosphate | cytosol | 2.7.1.56 | WP_044639126.1 | -
Glucuronate isomerase (D-glucuronate) | D-Glucuronate <=> D-Fructuronate | cytosol | 5.3.1.12 | WP_044637262.1 | -
Mannonate oxidoreductase | D-Mannonate + Nicotinamide adenine dinucleotide <=> D-Fructuronate + H+ + Nicotinamide adenine dinucleotide - reduced | cytosol | 1.1.1.57 | - | -
Glucuronate isomerase (D-galacturonate) | D-Galacturonate <=> D-Tagaturonate | cytosol | 5.3.1.12 | WP_044637262.1 | -
Hydroxypyruvate reductase (NADH) | H+ + Hydroxypyruvate + Nicotinamide adenine dinucleotide - reduced => (R)-Glycerate + Nicotinamide adenine dinucleotide | cytosol | 1.1.1.81 | WP_044637687.1 | -
Acetyl-CoA:hexanoate-CoA transferase | Acetyl-CoA + Hexanoate (n-C6:0) => Acetate + Hexanoyl-CoA (n-C6:0CoA) | cytosol | 2.8.3.8 | - | -
Ketoinositol reductase | Myo-Inositol + Nicotinamide adenine dinucleotide phosphate <=> H+ + Nicotinamide adenine dinucleotide phosphate - reduced + 2-Inosose | cytosol | - | WP_044639189.1 or WP_044639264.1 | -
B-galactosidase | H2O + Lactose => D-Galactose + D-Glucose | cytosol | 3.2.1.23 | WP_044637924.1 or WP_044639221.1 or WP_044639659.1 | -
B-galactosidase | H2O + Lactose => D-Galactose + D-Glucose | periplasm | 3.2.1.23 | WP_044637924.1 | -
2-methylcitrate dehydratase | 2-Methylcitrate => Cis-2-Methylaconitate + H2O | cytosol | 4.2.1.79 | - | -
2-methylisocitrate dehydratase | Cis-2-Methylaconitate + H2O <=> Methylisocitrate | cytosol | 4.2.1.99 | WP_044638570.1 | -
Methylmalonyl-CoA mutase | Succinyl-CoA => (S)-Methylmalonyl-CoA | cytosol | - | WP_044637228.1 | -
Methylmalonyl-CoA decarboxylase | H+ + (S)-Methylmalonyl-CoA => CO2 + Propanoyl-CoA | cytosol | 4.1.1.9 | - | -
Pyruvate synthase | 2-Oxobutanoate + Coenzyme A + Ferredoxin (oxidized form 4:2) <=> CO2 + H+ + Propanoyl-CoA + Ferredoxin (reduced form 4:2) | cytosol | - | - | -
4-methyl-2-oxopentaoate dehydrogenase (ferredoxin) | 4-Methyl-2-oxopentanoate + Coenzyme A + Ferredoxin (oxidized form 4:2) <=> CO2 + H+ + Isovaleryl-CoA + Ferredoxin (reduced form 4:2) | cytosol | - | - | -
3-methyl-2-oxopentanoate dehydrogenase (ferredoxin) | (S)-3-Methyl-2-oxopentanoate + Coenzyme A + Ferredoxin (oxidized form 4:2) <=> CO2 + H+ + 2-Methylbutanoyl-CoA + Ferredoxin (reduced form 4:2) | cytosol | - | - | -
3-oxoacid CoA-transferase (Succinyl-CoA: 3-methylbutanoate) | Succinyl-CoA + 3-Methylbutanoic acid <=> Succinate + Isovaleryl-CoA | cytosol | - | - | -
Phosphate acetyltransferase | Phosphate + Propanoyl-CoA => Coenzyme A + Propanoyl phosphate | cytosol | 2.3.1.8 | WP_044637995.1 | -
Propionate kinase | ADP + Propanoyl phosphate <=> ATP + Propionate (n-C3:0) | cytosol | 2.7.2.15 | WP_044637994.1 | -
Acetate-CoA ligase (ADP-forming) | ATP + Coenzyme A + Propionate (n-C3:0) => ADP + Phosphate + Propanoyl-CoA | cytosol | 6.2.1.13 | WP_044638655.1 | -
Methylmalonyl-CoA epimerase | (R)-Methylmalonyl-CoA <=> (S)-Methylmalonyl-CoA | cytosol | 5.1.99.1 | WP_044637235.1 | -
Methylmalonyl-CoA mutase | Succinyl-CoA => (R)-Methylmalonyl-CoA | cytosol | 5.4.99.2 | WP_044637228.1 or (WP_044637228.1 and WP_084708728.1) | -
D-mannonate hydrolyase | D-Mannonate => 2-Dehydro-3-deoxy-D-gluconate + H2O | cytosol | 4.2.1.8 | WP_044639165.1 | -
2-dehydro-3-deoxygluconokinase | 2-Dehydro-3-deoxy-D-gluconate + ATP => 2-Dehydro-3-deoxy-D-gluconate 6-phosphate + ADP + H+ | cytosol | 2.7.1.45 | WP_044638444.1 | -
Phenylacetate-CoA ligase | ATP + Coenzyme A + Phenylacetic acid => AMP + Phenylacetyl-CoA + Diphosphate | cytosol | 6.2.1.30 | WP_044637560.1 | -
Phosphoglycolate phosphatase | 2-Phosphoglycolate + H2O => Glycolate + Phosphate | cytosol | 3.1.3.18 | WP_044637184.1 | -
Phosphomannomutase | D-Mannose 1-phosphate <=> D-Mannose 6-phosphate | cytosol | 5.4.2.8 | WP_044639032.1 or WP_044639531.1 | -
Mannose 6-phosphate phosphatase | H2O + D-Mannose 6-phosphate => D-Mannose + Phosphate | cytosol | - | WP_044637283.1 | -
Hexokinase (D-mannose:ATP) | ATP + D-Mannose => ADP + H+ + D-Mannose 6-phosphate | cytosol | 2.7.1.7 | - | -
Phosphopentomutase 2 (deoxyribose) | 2-Deoxy-D-ribose 1-phosphate <=> 2-Deoxy-D-ribose 5-phosphate | cytosol | 5.4.2.7 | - | -
Deoxyribose-phosphate aldolase | 2-Deoxy-D-ribose 5-phosphate => Acetaldehyde + Glyceraldehyde 3-phosphate | cytosol | 4.1.2.4 | WP_044638816.1 | -
Aldehyde dehydrogenase (acetaldehyde, NAD) | Acetaldehyde + H2O + Nicotinamide adenine dinucleotide => Acetate + 2 H+ + Nicotinamide adenine dinucleotide - reduced | cytosol | 1.2.1.5 | WP_044637740.1 or WP_044637960.1 | -
L-rhamnose isomerase | L-Rhamnose <=> L-Rhamnulose | cytosol | 5.3.1.14 | WP_044638705.1 | -
Rhamnulokinase | ATP + L-Rhamnulose => ADP + H+ + L-Rhamnulose 1-phosphate | cytosol | 2.7.1.5 | - | -
Xylose isomerase | D-Xylose <=> D-Xylulose | cytosol | 5.3.1.5 | WP_044637928.1 | -
Xylulokinase | ATP + D-Xylulose => ADP + H+ + D-Xylulose 5-phosphate | cytosol | 2.7.1.17 | WP_044637927.1 or WP_044638704.1 | -
Amylomaltase (maltohexaose) | Maltose + Maltohexaose => D-Glucose + Maltoheptaose | cytosol | 2.4.1.25 | - | -
Maltodextrin glucosidase (maltoheptaose) | H2O + Maltoheptaose => D-Glucose + Maltohexaose | cytosol | 3.2.1.20 | WP_044637793.1 | -
Maltodextrin glucosidase (maltohexaose) | H2O + Maltohexaose => D-Glucose + Maltopentaose | cytosol | 3.2.1.20 | WP_044637793.1 | -
Maltodextrin glucosidase (maltopentaose) | H2O + Maltopentaose => D-Glucose + Maltotetraose | cytosol | 3.2.1.74 | WP_044637793.1 | -
Maltodextrin glucosidase (maltotetraose) | H2O + Maltotetraose => D-Glucose + Maltotriose | cytosol | - | WP_044637793.1 | -
Maltodextrin glucosidase (maltotriose) | H2O + Maltotriose => D-Glucose + Maltose | cytosol | 3.2.1.20 | WP_044637793.1 | -
Ribose 5-phosphate phosphatase | H2O + Alpha-D-Ribose 5-phosphate => Phosphate + D-Ribose | cytosol | - | WP_044637283.1 | -
Ribokinase | ATP + D-Ribose => ADP + H+ + Alpha-D-Ribose 5-phosphate | cytosol | 2.7.1.15 | - | -